(S)-allantoin degradation in Oceaniradius stylonematis

Class: Nitrogen metabolism. Proteins placed by automatic annotation (unreviewed entries).

Member: ureidoglycolate lyase (EC 4.3.2.3). Genes: allA (DEM25_017190, A0A3A8ACZ1)
  (S)-ureidoglycolate = urea + glyoxylate [RHEA:11304]
